FMN biosynthesis in Tannerella forsythia 92A2

Class: Cofactor biosynthesis. Proteins placed by automatic annotation (unreviewed entries).

Sub-pathway: FMN from riboflavin (ATP route)
Step 1 of 1: riboflavin kinase (EC 2.7.1.26); FAD synthase (EC 2.7.7.2). Genes: ribF (BFO_1629, G8UM71)
  riboflavin + ATP = FMN + ADP + H(+) [RHEA:14357]
  FMN + ATP + H(+) = FAD + diphosphate [RHEA:17237]
